Cellular respiration > oxidative phosphorylation > ATP synthase complex > peripheral MF1 subcomplex > subunit delta_
Durio zibethinus, MapMan bin assignment (PLAZA 5.0)

Identifier: 2.4.6.2.5
Parent bin: Cellular respiration > oxidative phosphorylation > ATP synthase complex > peripheral MF1 subcomplex

Genes assigned to this bin (4):
- Duzib068G0046
- Duzib133G0434
- Duzib138G0189
- Duzib205G1786
